L-methionine biosynthesis via de novo pathway in Clostridium pasteurianum DSM 525 = ATCC 6013

Class: Amino-acid biosynthesis. Proteins placed by automatic annotation (unreviewed entries).

Sub-pathway: L-homoserine from L-aspartate
Step 1 of 3: aspartate kinase (EC 2.7.2.4). Genes: CLPA_c01040 (A0A0H3IYW3), lysC (CLPA_c12320, A0A0H3J3D6), dapG (CLPA_c32920, A0A0H3JA96)
  L-aspartate + ATP = 4-phospho-L-aspartate + ADP [RHEA:23776]
Step 3 of 3: homoserine dehydrogenase (EC 1.1.1.3). Genes: hom (CLPA_c14070, A0A0H3J0W1)
  L-homoserine + NADP(+) = L-aspartate 4-semialdehyde + NADPH + H(+) [RHEA:15761]

Sub-pathway: L-methionine from L-homocysteine (MetH route)
Step 1 of 1: methionine synthase (EC 2.1.1.13). Genes: metH (CLPA_c25080, A0A0H3J5U9)
  (6S)-5-methyl-5,6,7,8-tetrahydrofolate + L-homocysteine = (6S)-5,6,7,8-tetrahydrofolate + L-methionine [RHEA:11172]

Sub-pathway: O-acetyl-L-homoserine from L-homoserine
Step 1 of 1: homoserine O-acetyltransferase (EC 2.3.1.31). Genes: metA1 (CLPA_c26990, A0A0H3J4A2), metA2 (CLPA_c35990, A0A0H3JBF8)
  L-homoserine + acetyl-CoA = O-acetyl-L-homoserine + CoA [RHEA:13701]
